One subsystem of AGORA2 Rahnella aquatilis CIP 78 65 ATCC 33071, a genome-scale metabolic model of Rahnella aquatilis CIP 78 65 ATCC 33071, version 2.01: 15 reactions and 16 genes.

1. 5aizc decarboxylase, EC 4.1.1.21
   5-amino-1-(5-phospho-D-ribosyl)imidazole-4-carboxylate + proton → 5-amino-1-(5-phospho-D-ribosyl)imidazole + Carbon dioxide  (cytosol)
   Genes: (RAHAQ2_RS16245 and RAHAQ2_RS16240) or RAHAQ2_RS16245 or RAHAQ2_RS16240
   MetaNetX MNXR81638

2. Adenosine Deaminase, EC 3.5.4.4
   Adenosine + Water + proton → Inosine + Ammonium  (cytosol)
   Genes: RAHAQ2_RS11080
   Rhea 24411; KEGG R01560; MetaNetX MNXR95432

3. Purine-Nucleoside Phosphorylase (Inosine), EC 2.4.2.1, 2.4.2.15
   Inosine + hydrogenphosphate ⇌ Hypoxanthine + alpha-D-Ribose 1-phosphate  (cytosol)
   Genes: RAHAQ2_RS18865
   Rhea 27649; KEGG R01863; MetaNetX MNXR103347

4. Purine-Nucleoside Phosphorylase (Deoxyinosine), EC 2.4.2.1, 2.4.2.4
   Deoxyinosine + hydrogenphosphate ⇌ 2-Deoxy-D-ribose 1-phosphate + Hypoxanthine  (cytosol)
   Genes: RAHAQ2_RS18865
   Rhea 27753; KEGG R02748; MetaNetX MNXR103348

5. Purine-Nucleoside Phosphorylase (Deoxyadenosine), EC 2.4.2.1
   2-deoxyadenosine + hydrogenphosphate ⇌ 2-Deoxy-D-ribose 1-phosphate + Adenine  (cytosol)
   Genes: RAHAQ2_RS18865
   Rhea 27745; KEGG R02557; MetaNetX MNXR103344

6. Purine-Nucleoside Phosphorylase (Deoxyguanosine), EC 2.4.2.1, 2.4.2.4
   Deoxyguanosine + hydrogenphosphate ⇌ 2-Deoxy-D-ribose 1-phosphate + Guanine  (cytosol)
   Genes: RAHAQ2_RS18865
   Rhea 27741; KEGG R01969; MetaNetX MNXR103346

7. Guanine Deaminase, EC 3.5.4.3
   Guanine + Water + proton → Ammonium + Xanthine  (cytosol)
   Genes: RAHAQ2_RS11170
   Rhea 14668; KEGG R01676; MetaNetX MNXR100464

8. Xanthine phosphoribosyltransferase, reversible, EC 2.4.2.22, 2.4.2.8
   Diphosphate + Xanthosine 5-phosphate ⇌ 5-Phospho-alpha-D-ribose 1-diphosphate + Xanthine  (cytosol)
   Genes: RAHAQ2_RS18145 or RAHAQ2_RS04950
   MetaNetX MNXR70076

9. Xanthine:NAD+ Oxidoreductase, EC 1.17.1.4
   Water + Nicotinamide adenine dinucleotide + Xanthine → proton + Nicotinamide adenine dinucleotide - reduced + Urate  (cytosol)
   Genes: RAHAQ2_RS11185 and RAHAQ2_RS11180 and RAHAQ2_RS11180
   MetaNetX MNXR5348

10. urate[c]:oxygen oxidoreductase, EC 1.7.3.3
   Water + O2 + Urate → 5-Hydroxyisourate + Hydrogen peroxide  (cytosol)
   Genes: RAHAQ2_RS04840
   MetaNetX MNXR7357

11. Purine-Nucleoside Phosphorylase (Guanosine), EC 2.4.2.1, 2.4.2.15
   Guanosine + hydrogenphosphate ⇌ Guanine + alpha-D-Ribose 1-phosphate  (cytosol)
   Genes: RAHAQ2_RS18865
   Rhea 13236; KEGG R02147; MetaNetX MNXR103345

12. adenosine hydrolase, EC 3.2.2.8
   Adenosine + Water → Adenine + D-ribose  (cytosol)
   Genes: RAHAQ2_RS18005 or RAHAQ2_RS22540 or RAHAQ2_RS22545 or RAHAQ2_RS05565
   MetaNetX MNXR68287

13. allantoinase, EC 3.5.2.5
   Allantoin + Water → allantoate + proton  (cytosol)
   Genes: RAHAQ2_RS01515
   MetaNetX MNXR81659

14. ureidoglycolate dehydrogenase, EC 1.1.1.154
   Nicotinamide adenine dinucleotide + (-)-Ureidoglycolate → proton + Nicotinamide adenine dinucleotide - reduced + Oxalureate  (cytosol)
   Genes: RAHAQ2_RS01535
   MetaNetX MNXR5296

15. (S)-urdglyc[c]:nad[c]P+ oxidoreductase, EC 1.1.1.154
   Nicotinamide adenine dinucleotide phosphate + (-)-Ureidoglycolate ⇌ proton + Nicotinamide adenine dinucleotide phosphate - reduced + Oxalureate  (cytosol)
   Genes: RAHAQ2_RS01535
   MetaNetX MNXR6856

Genes: RAHAQ2_RS16245, RAHAQ2_RS16240, RAHAQ2_RS11080, RAHAQ2_RS18005, RAHAQ2_RS22540, RAHAQ2_RS22545, RAHAQ2_RS05565, RAHAQ2_RS01515, RAHAQ2_RS11170, RAHAQ2_RS18865, RAHAQ2_RS04840, RAHAQ2_RS01535, RAHAQ2_RS18145, RAHAQ2_RS04950, RAHAQ2_RS11185, RAHAQ2_RS11180

Subsystem: Purine catabolism